3-deoxy-D-manno-octulosonate biosynthesis in Flavobacterium micromati

Class: Carbohydrate biosynthesis. Proteins placed by automatic annotation (unreviewed entries).

Sub-pathway: 3-deoxy-D-manno-octulosonate from D-ribulose 5-phosphate
Step 2 of 3: 3-deoxy-8-phosphooctulonate synthase (EC 2.5.1.55). Genes: SAMN05444372_10377 (A0A1M5HQG5)
  D-arabinose 5-phosphate + phosphoenolpyruvate + H2O = 3-deoxy-alpha-D-manno-2-octulosonate-8-phosphate + phosphate [RHEA:14053]
